A KEGG organism pathway
Organism: Danio rerio (zebrafish) (Eukaryotes > Animals > Fishes > Cypriniformes)
The steps and any description are KEGG's general ones. This genome's genes are matched to them by orthology.

Interactions and regulation:
  The complex of notch3 + jag1a/jag1b induces expression of ccnd1.
  apela/apln activates aplnra/aplnrb/aplnr2.
  apela/apln represses expression of tgfbr1a/tgfbr1b and serpine1.
  aplnra/aplnrb/aplnr2 binds gnai3 group (gnai3, gng13a, gng12b, gnb4a, gng4, gng3, gnb1a, gnaia, gnai2b, gngt2a, gngt1, gnai2a, gng5, gnb5b, gnai1, gnb3b, gng12a, gnb1b, gng7, gng13b, gnb3a, gnb4b, gnb2, gng2, gng8, gnb5a, gng10, gngt2b, si:ch211-286b5.5), gng13a group (gng13a, gng12b, gnb4a, gng4, gng3, gnb1a, gngt2a, gngt1, gng5, gnb5b, gnb3b, gng12a, gnb1b, gng7, gng13b, gnb3a, gnb4b, gnb2, gng2, gng8, gnb5a, gna11a, gnaq, gng10, gngt2b, si:ch211-286b5.5) and gng12b group (gng13a, gng12b, gnb4a, gng4, gng3, gnb1a, gna13a, gngt2a, gngt1, gna13b, gng5, gnb5b, gnb3b, gng12a, gnb1b, gng7, gng13b, gnb3a, gnb4b, gnb2, gng2, gng8, gnb5a, gng10, gngt2b, si:ch211-286b5.5).
  aplnra/aplnrb/aplnr2 indirectly induces expression of pik3c3/pik3r4.
  gnai3 group activates pik3r6 group (pik3r6, pik3r6b, pik3r5, pik3cg, si:rp71-17i16.5) and prkcea/prkceb.
  gnai3 group inhibits adcy8 group (adcy8, adcy9a, adcy9b, adcy1a, adcy2b, adcy6b, adcy5, adcy2a, adcy3b, adcy7, adcy1b, adcy6a, adcy3a, si:ch211-132f19.7, si:dkey-206f10.1).
  prkcea/prkceb activates mrasb group (mrasb, mrasa, nras, kras, rras, hrasa, rras2, hrasb, zgc:55558), slc9a1a/slc9a1b and mylk5 group (mylk5, mylk4b, mylkb, mylk2, mylk3, mylk4a, mylka).
  mylk5 group activates myl2a group (myl2a, myl4, cmlc1, myl2b, zgc:163073, LOC141385692) by phosphorylation.
  mrasb group activates raf1a/raf1b.
  raf1a/raf1b activates map2k2b/map2k1/map2k2a by phosphorylation.
  map2k2b/map2k1/map2k2a activates mapk1/mapk3 by phosphorylation.
  mapk1/mapk3 activates rps6kb1b/rps6kb1a by phosphorylation.
  mapk1/mapk3 activates slc9a1a/slc9a1b.
  rps6kb1b/rps6kb1a activates rps6.
  adcy8 group activates 3',5'-Cyclic AMP.
  3',5'-Cyclic AMP activates prkacba group (prkacba, prkacab, prkacbb, prkacaa).
  prkacba group activates lipeb/lipea by phosphorylation.
  pik3r6 group acts indirectly on akt3b group (akt3b, akt1, akt2, akt2l, akt3a) (phosphorylation).
  akt3b group activates nos2a/nos2b/nos1, mapk1/mapk3 and pde3b by phosphorylation.
  akt3b group indirectly activates mtor.
  nos2a/nos2b/nos1 activates Nitric oxide.
  mtor activates rps6kb1b/rps6kb1a by phosphorylation.
  mapk1/mapk3 activates rps6kb1b/rps6kb1a.
  mapk1/mapk3 induces expression of egr1 and jag1a/jag1b.
  jag1a/jag1b binds notch3.
  pde3b inhibits 3',5'-Cyclic AMP.
  gng13a group activates prkaa1 group (prkaa1, prkab2, prkab1b, prkag1, prkab1a, prkag3a, prkag2b, prkag2a, prkaa2, prkag3b), mrasb group and plcb3 group (plcb3, plcb4a, plcb1, plcb4b, plcb2).
  plcb3 group activates D-myo-Inositol 1,4,5-trisphosphate and Diacylglycerol.
  Diacylglycerol activates prkcea/prkceb.
  D-myo-Inositol 1,4,5-trisphosphate activates itpr1b group (itpr1b, itpr2, itpr1a, itpr3) and ryr2a group (ryr2a, ryr3, ryr2b, ryr1b, ryr1a, LOC101884734).
  ryr2a group activates Calcium cation.
  Calcium cation activates calml4b group (calml4b, calm2b, calm3b, calm3a, calm2a, calm1b, calm1a, calml4a).
  calml4b group activates mylk5 group and nos2a/nos2b/nos1.
  prkaa1 group induces expression of plin1.
  prkaa1 group indirectly induces expression of ppargc1a and klf2a/klf2b.
  prkaa1 group indirectly represses expression of sphk2/sphk1.
  ppargc1a induces expression of nrf1 and tfam.
  klf2a/klf2b induces expression of nos2a/nos2b/nos1.
  sphk2/sphk1 activates Sphingosine 1-phosphate.
  pik3c3/pik3r4 binds becn1.
  becn1 activates map1lc3b/map1lc3c/map1lc3a.
  gng12b group indirectly activates camk4/si:ch73-60h1.1.
  camk4/si:ch73-60h1.1 inhibits hdac5/hdac4 by phosphorylation.
  hdac5/hdac4 represses expression of mef2aa group (mef2aa, mef2ca, mef2d, mef2b, mef2cb).
  mef2aa group induces expression of klf2a/klf2b.
  tgfbr1a/tgfbr1b activates smad2/smad3b/smad3a.
  smad2/smad3b/smad3a binds smad10b group (smad10b, smad4a, smad10a, smad4b).
  serpine1 inhibits plat.
  plat inhibits Fibrin.
  The complex of smad10b group + smad2/smad3b/smad3a induces expression of sphk2/sphk1, acta2 and ccn2b/ccn2a.
  The complex of smad10b group + smad2/smad3b/smad3a represses expression of cdh1/cdh31.
  agtr1b/agtr1a activates serpine1.

Genes:
  prkaa1 (100001198): 5'-AMP-activated protein kinase catalytic subunit alpha-1 [K07198; EC 2.7.11.31]
  plcb3 (100001532): 1-phosphatidylinositol 4,5-bisphosphate phosphodiesterase beta-3 [K05858; EC 3.1.4.11]
  map2k2b (100002225): dual specificity mitogen-activated protein kinase kinase 2b [K04369; EC 2.7.12.2]
  si:ch211-286b5.5 (100003596): guanine nucleotide-binding protein G(I)/G(S)/G(O) subunit gamma-5 [K04542]
  mylk5 (100003770): myosin light chain kinase, smooth muscle isoform X3 [K00907; EC 2.7.11.18]
  prkcea (100005075): novel protein kinase C epsilon type [K18050; EC 2.7.11.13]
  gnai3 (100006888): guanine nucleotide-binding protein G(i) subunit alpha [K04630]
  gng13a (100007047): guanine nucleotide-binding protein G(I)/G(S)/G(O) subunit gamma-13 [K04547]
  pik3r6 (100007492): phosphoinositide-3-kinase regulatory subunit 5/6 [K21290]
  plin1 (100034463): perilipin-1 [K08768]
  zgc:163073 (100037358): uncharacterized protein LOC100037358 [K12750]
  ccn2b (100124530): connective tissue growth factor (insulin-like growth factor-binding protein 8) [K06827]
  ryr2a (100126126): ryanodine receptor 2 [K04962]
  serpine1 (100136840): plasminogen activator inhibitor 1 precursor [K03982]
  adcy8 (100148976): adenylate cyclase type 8 [K08048; EC 4.6.1.1]
  itpr1b (100149388): inositol 1,4,5-trisphosphate-gated calcium channel ITPR1 isoform X1 [K04958]
  akt3b (100149794): RAC-gamma serine/threonine-protein kinase [K04456; EC 2.7.11.1]
  sphk2 (100150090): sphingosine kinase 2 [K04718; EC 2.7.1.91]
  smad10b (100151181): mothers against decapentaplegic homolog 4 isoform X1 [K04501]
  prkab2 (100170795): 5'-AMP-activated protein kinase subunit beta-2 [K07199]
  mrasb (100317924): ras-related protein M-Ras [K07831]
  plat (100320028): tissue plasminogen activator [K01343; EC 3.4.21.68]
  calml4b (100321746): calmodulin-like protein 4 [K02183]
  gng12b (100331581): guanine nucleotide-binding protein G(I)/G(S)/G(O) subunit gamma-12 [K04347]
  sphk1 (100331840): sphingosine kinase 1 [K04718; EC 2.7.1.91]
  prkceb (100332055): novel protein kinase C epsilon type [K18050; EC 2.7.11.13]
  gnb4a (100332205): guanine nucleotide-binding protein subunit beta-4 [K04538]
  si:ch73-60h1.1 (100332381): calcium/calmodulin-dependent protein kinase type IV [K05869; EC 2.7.11.17]
  agtr1b (100333455): type-1 angiotensin II receptor A [K04166]
  adcy9a (100333702): adenylate cyclase type 9 [K08049; EC 4.6.1.1]
  apela (100536023): apelin receptor early endogenous ligand [K25355]
  mrasa (100536317): ras-related protein M-Ras isoform X1 [K07831]
  myl2a (100537244): myosin regulatory light chain 2a [K10351]
  plcb4a (100537538): 1-phosphatidylinositol 4,5-bisphosphate phosphodiesterase beta-4 isoform X1 [K05858; EC 3.1.4.11]
  gng4 (101883928): guanine nucleotide-binding protein G(I)/G(S)/G(O) subunit gamma-4 [K04541]
  adcy9b (101884360): adenylate cyclase 9 [K08049; EC 4.6.1.1]
  LOC101884734 (101884734): ryanodine receptor 3 [K04963]
  slc9a1a (101885761): sodium/hydrogen exchanger 1 [K05742]
  plcb1 (101886206): 1-phosphatidylinositol 4,5-bisphosphate phosphodiesterase beta-1 [K05858; EC 3.1.4.11]
  pik3r6b (101886666): phosphoinositide-3-kinase regulatory subunit 5/6 [K21290]
  akt1 (101910198): RAC-alpha serine/threonine-protein kinase [K04456; EC 2.7.11.1]
  cdh1 (114424): cadherin 1, type 1, E-cadherin [K05689]
  gng3 (114462): guanine nucleotide-binding protein G(I)/G(S)/G(O) subunit gamma-3 [K04540]
  klf2a (117508): krueppel-like factor 2 [K17845]
  klf2b (117509): krueppel-like factor 2 [K17845]
  agtr1a (137487822): angiotensin II receptor type 1 [K04166]
  jag1a (140421): protein jagged-1a precursor [K06052]
  jag1b (140423): protein jagged-1b precursor [K06052]
  LOC141385692 (141385692): myosin light chain 4 [K12750]
  calm2b (192322): calmodulin 2b, (phosphorylase kinase, delta) [K02183]
  ccnd1 (30222): G1/S-specific cyclin-D1 [K04503]
  nras (30380): GTPase NRas [K07828]
  egr1 (30498): early growth response protein 1 [K09203]
  mef2aa (30564): MADS-box transcription enhancer factor 2A [K09260]
  mef2ca (30575): myocyte enhancer factor 2ca [K04454]
  mef2d (30580): MADS-box transcription enhancer factor 2D [K09262]
  smad2 (30639): mothers against decapentaplegic homolog 2 [K04500]
  raf1a (30716): Raf-1 proto-oncogene, serine/threonine kinase a [K04366; EC 2.7.11.1]
  ccn2a (321449): connective tissue growth factor (insulin-like growth factor-binding protein 8) [K06827]
  calm3b (321808): calmodulin 3b (phosphorylase kinase, delta) [K02183]
  gnb1a (322104): guanine nucleotide-binding protein G(I)/G(S)/G(T) subunit beta-1 [K04536]
  map1lc3b (322425): microtubule-associated protein 1 light chain [K10435]
  acta2 (322509): actin, aortic smooth muscle [K12313]
  gnaia (323509): guanine nucleotide-binding protein G(i) subunit alpha [K04630]
  pik3r5 (323588): phosphoinositide-3-kinase regulatory subunit 5/6 [K21290]
  mtor (324254): serine/threonine-protein kinase mTOR [K07203; EC 2.7.11.1]
  smad3b (326283): mothers against decapentaplegic homolog 3b [K23605]
  gna13a (326825): guanine nucleotide-binding protein subunit alpha-13a [K04639]
  calm3a (327379): calmodulin 3a (phosphorylase kinase, delta) [K02183]
  gnai2b (327650): guanine nucleotide-binding protein G(i) subunit alpha [K04630]
  prkab1b (335232): 5'-AMP-activated protein kinase subunit beta-1b [K07199]
  gngt2a (335655): guanine nucleotide-binding protein G(I)/G(S)/G(O) subunit gamma-T2 [K04549]
  gngt1 (335656): guanine nucleotide-binding protein G(T) subunit gamma-T1 [K04548]
  calm2a (336121): calmodulin 2a (phosphorylase kinase, delta) [K02183]
  gna13b (336333): guanine nucleotide-binding protein subunit alpha-13b [K04639]
  gnai2a (336421): guanine nucleotide-binding protein G(i) subunit alpha [K04630]
  gng5 (337838): guanine nucleotide-binding protein G(I)/G(S)/G(O) subunit gamma-5 [K04542]
  mapk1 (360144): mitogen-activated protein kinase 1 [K04371; EC 2.7.11.24]
  calm1b (368217): calmodulin-1b [K02183]
  akt2 (378972): RAC-beta serine/threonine-protein kinase [K04456; EC 2.7.11.1]
  zgc:55558 (393228): GTPase KRas [K07827]
  map1lc3c (393268): microtubule-associated protein 1 light chain [K10435]
  gnb5b (393719): guanine nucleotide-binding protein subunit beta-5 [K04539]
  becn1 (393846): beclin-1 [K08334]
  gnai1 (393946): guanine nucleotide-binding protein G(i) subunit alpha [K04630]
  prkacba (393998): protein kinase, cAMP-dependent, catalytic, beta a [K04345; EC 2.7.11.11]
  mapk3 (399480): mitogen-activated protein kinase 3 [K04371; EC 2.7.11.24]
  akt2l (403146): v-akt murine thymoma viral oncogene homolog 2, like [K04456; EC 2.7.11.1]
  nos2a (404036): nitric oxide synthase 2a, inducible [K13241; EC 1.14.13.39]
  rps6kb1b (406349): ribosomal protein S6 kinase beta-1 [K04688; EC 2.7.11.1]
  prkag1 (406440): 5'-AMP-activated protein kinase subunit gamma-1 [K07200]
  map1lc3a (406466): microtubule-associated protein 1 light chain [K10435]
  gnb3b (406483): guanine nucleotide-binding protein G(I)/G(S)/G(T) subunit beta-3 [K07825]
  pik3cg (406598): phosphatidylinositol 4,5-bisphosphate 3-kinase catalytic subunit gamma isoform [K21289; EC 2.7.1.153]
  gng12a (406604): guanine nucleotide-binding protein G(I)/G(S)/G(O) subunit gamma-12a [K04347]
  calm1a (406660): calmodulin-1a [K02183]
  map2k1 (406728): dual specificity mitogen-activated protein kinase kinase 1 [K04368; EC 2.7.12.2]
  gnb1b (406796): guanine nucleotide binding protein (G protein), beta polypeptide 1b [K04536]
  plcb4b (407700): 1-phosphatidylinositol 4,5-bisphosphate phosphodiesterase beta-4 isoform X1 [K05858; EC 3.1.4.11]
  gng7 (436670): guanine nucleotide-binding protein G(I)/G(S)/G(O) subunit gamma-7 [K04543]
  gng13b (436673): guanine nucleotide-binding protein G(I)/G(S)/G(O) subunit gamma-13 [K04547]
  gnb3a (436710): guanine nucleotide-binding protein G(I)/G(S)/G(T) subunit beta-3 [K07825]
  prkab1a (436905): 5'-AMP-activated protein kinase subunit beta-1a [K07199]
  rps6 (445028): small ribosomal subunit protein eS6 [K02991]
  prkacab (445076): cAMP-dependent protein kinase catalytic subunit alpha [K04345; EC 2.7.11.11]
  kras (445289): GTPase KRas isoform 1 [K07827]
  rras (449660): ras-related protein R-Ras [K07830]
  mylk4b (449707): myosin light chain kinase family member 4 isoform X4 [K00907; EC 2.7.11.18]
  mylkb (492576): myosin light chain kinase, smooth muscle [K00907; EC 2.7.11.18]
  gnb4b (492811): guanine nucleotide-binding protein subunit beta-4 [K04538]
  gnb2 (541370): guanine nucleotide-binding protein G(I)/G(S)/G(T) subunit beta-2 [K04537]
  pik3c3 (548346): phosphatidylinositol 3-kinase catalytic subunit type 3 [K00914; EC 2.7.1.137]
  gng2 (550256): guanine nucleotide-binding protein G(I)/G(S)/G(O) subunit gamma-2 [K07826]
  camk4 (550270): calcium/calmodulin-dependent protein kinase type IV [K05869; EC 2.7.11.17]
  hrasa (550286): HRas proto-oncogene, GTPase a [K02833]
  rras2 (550513): ras-related protein R-Ras2 [K07830]
  prkag3a (553319): 5'-AMP-activated protein kinase subunit gamma-1 isoform X1 [K07200]
  ppargc1a (553418): peroxisome proliferator-activated receptor gamma coactivator 1-alpha isoform X3 [K07202]
  slc8a1a (553489): sodium/calcium exchanger 1a precursor [K05849]
  gng8 (553609): guanine nucleotide-binding protein G(I)/G(S)/G(O) subunit gamma-8 [K04544]
  hrasb (553656): HRas proto-oncogene, GTPase b [K02833]
  adcy1a (557026): adenylate cyclase type 1 [K08041; EC 4.6.1.1]
  raf1b (557109): RAF proto-oncogene serine/threonine-protein kinase [K04366; EC 2.7.11.1]
  hdac5 (557486): histone deacetylase 4/5 [K11406; EC 3.5.1.98]
  slc8a4b (557499): solute carrier family 8 member 4b precursor [K05849]
  lipeb (557893): hormone-sensitive lipase isoform X1 [K07188; EC 3.1.1.79]
  adcy2b (557902): adenylate cyclase type 2b [K08042; EC 4.6.1.1]
  mef2b (558073): MADS-box transcription enhancer factor 2B [K09261]
  mylk2 (558685): myosin light chain kinase 2, skeletal/cardiac muscle [K00907; EC 2.7.11.18]
  smad4a (559111): mothers against decapentaplegic homolog 4a [K04501]
  calml4a (560151): calmodulin-like protein 4a [K02183]
  smad10a (560317): uncharacterized protein LOC560317 isoform 1 [K04501]
  si:ch211-132f19.7 (560410): adenylate cyclase type 8 [K08048; EC 4.6.1.1]
  akt3a (560549): RAC-gamma serine/threonine-protein kinase [K04456; EC 2.7.11.1]
  slc8a3 (560561): sodium/calcium exchanger 3 precursor [K05849]
  tgfbr1a (560578): TGF-beta receptor type-1a precursor [K04674; EC 2.7.11.30]
  si:dkey-206f10.1 (560719): adenylate cyclase type 8 [K08048; EC 4.6.1.1]
  adcy6b (560807): adenylate cyclase type 6 [K08046; EC 4.6.1.1]
  ryr3 (561350): ryanodine receptor 3 isoform X1 [K04963]
  mylk3 (561635): myosin light chain kinase 3 [K00907; EC 2.7.11.18]
  aplnra (561935): apelin receptor [K04174]
  rps6kb1a (562242): ribosomal protein S6 kinase beta-1 [K04688; EC 2.7.11.1]
  itpr2 (562585): inositol 1,4,5-trisphosphate-gated calcium channel ITPR2 [K04959]
  adcy5 (562619): adenylate cyclase type 5 [K08045; EC 4.6.1.1]
  gnb5a (562813): guanine nucleotide-binding protein subunit beta-5 [K04539]
  prkacbb (563147): protein kinase, cAMP-dependent, catalytic, beta b [K04345; EC 2.7.11.11]
  map2k2a (563181): dual specificity mitogen-activated protein kinase kinase 2a [K04369; EC 2.7.12.2]
  pde3b (563432): cGMP-inhibited 3',5'-cyclic phosphodiesterase B [K13296; EC 3.1.4.17]
  nos2b (563654): nitric oxide synthase 2b, inducible [K13241; EC 1.14.13.39]
  adcy2a (563724): adenylate cyclase type 2 isoform X2 [K08042; EC 4.6.1.1]
  gna11a (563953): guanine nucleotide-binding protein subunit alpha-11a [K04634]
  prkacaa (564064): protein kinase, cAMP-dependent, catalytic, alpha, genome duplicate a [K04345; EC 2.7.11.11]
  pik3r4 (564088): phosphoinositide 3-kinase regulatory subunit 4 isoform X1 [K08333; EC 2.7.11.1]
  si:rp71-17i16.5 (564261): phosphatidylinositol 4,5-bisphosphate 3-kinase catalytic subunit gamma isoform [K21289; EC 2.7.1.153]
  adcy3b (564719): adenylate cyclase type 3 [K08043; EC 4.6.1.1]
  aplnrb (565492): apelin receptor [K04174]
  mylk4a (566845): uncharacterized protein mylk4a isoform X2 [K00907; EC 2.7.11.18]
  slc8a2b (567212): sodium/calcium exchanger 2b precursor [K05849]
  cdh31 (567602): cadherin 1, type 1, E-cadherin [K05689]
  itpr1a (567611): inositol 1,4,5-trisphosphate-gated calcium channel ITPR1 isoform X1 [K04958]
  prkag2b (568316): 5'-AMP-activated protein kinase subunit gamma-1 isoform X2 [K07200]
  lipea (568368): lipase, hormone-sensitive a [K07188; EC 3.1.1.79]
  ryr2b (568463): ryanodine receptor 2 isoform X3 [K04962]
  slc8a4a (568512): solute carrier family 8 member 4a precursor [K05849]
  adcy7 (568726): adenylate cyclase type 7 [K08047; EC 4.6.1.1]
  hdac4 (568877): histone deacetylase 4/5 [K11406; EC 3.5.1.98]
  plcb2 (569376): 1-phosphatidylinositol 4,5-bisphosphate phosphodiesterase beta-2 isoform X1 [K05858; EC 3.1.4.11]
  slc8a2a (569480): sodium/calcium exchanger 2a precursor [K05849]
  adcy1b (569499): adenylate cyclase type 1b [K08041; EC 4.6.1.1]
  mylka (569510): myosin light chain kinase, smooth muscle isoform X1 [K00907; EC 2.7.11.18]
  gnaq (570108): guanine nucleotide-binding protein G(q) subunit alpha [K04634]
  ryr1b (570245): ryanodine receptor 1b [K04961]
  adcy6a (570652): adenylate cyclase type 6 isoform X1 [K08046; EC 4.6.1.1]
  prkag2a (570761): 5'-AMP-activated protein kinase subunit gamma-2a isoform 2 [K07200]
  tfam (571106): transcription factor A, mitochondrial [K11830]
  adcy3a (571825): adenylate cyclase type 3 [K08043; EC 4.6.1.1]
  prkaa2 (572074): 5'-AMP-activated protein kinase catalytic subunit alpha-2 [K07198; EC 2.7.11.31]
  myl4 (574004): myosin light chain 4 [K12750]
  notch3 (58066): neurogenic locus notch homolog protein 3 precursor [K20995]
  smad3a (58092): mothers against decapentaplegic homolog 3a [K23605]
  nos1 (60658): nitric oxide synthase 1 [K13240; EC 1.14.13.39]
  nrf1 (64604): nuclear respiratory factor 1 [K11831]
  cmlc1 (64671): cardiac myosin light chain-1 [K12750]
  myl2b (677750): myosin, light chain 2b, regulatory, cardiac, slow [K10351]
  prkag3b (678619): 5'-AMP-activated protein kinase subunit gamma-3b [K07200]
  tgfbr1b (792928): TGF-beta receptor type-1b precursor [K04674; EC 2.7.11.30]
  aplnr2 (793710): apelin receptor [K04174]
  itpr3 (794666): inositol 1,4,5-trisphosphate receptor type 3 [K04960]
  smad4b (794669): mothers against decapentaplegic homolog 4 [K04501]
  slc9a1b (795135): sodium/hydrogen exchanger 1b precursor [K05742]
  gng10 (796780): guanine nucleotide-binding protein G(I)/G(S)/G(O) subunit gamma-10 [K04545]
  slc8a1b (797199): sodium/calcium exchanger 1b precursor [K05849]
  gngt2b (797361): guanine nucleotide-binding protein G(I)/G(S)/G(O) subunit gamma-T2 [K04549]
  apln (798375): apelin [K05225]
  ryr1a (798565): ryanodine receptor 1 isoform X2 [K04961]
  mef2cb (798771): myocyte enhancer factor 2cb [K04454]

The pathway described above: Apelin signaling pathway - Danio rerio (zebrafish)
KEGG pathway dre04371
Class: Environmental Information Processing > Signal transduction

Apelin is an endogenous peptide capable of binding the apelin receptor (APJ), which was originally described as an orphan G-protein-coupled receptor. Apelin and APJ are widely expressed in various tissues and organ systems. They are implicated in different key physiological processes such as angiogenesis, cardiovascular functions, cell proliferation and energy metabolism regulation. On the other hand, this ligand receptor couple is also involved in several pathologies including diabetes, obesity, cardiovascular disease and cancer.
